# Streptomyces clavuligerus DSM 738

Carbohydrate-active enzymes of this genome, by CAZy family (locus or protein name [GenBank protein]).
Taxonomy ID: 1901
Lineage: cellular organisms; Bacteria; Bacillati; Actinomycetota; Actinomycetes; Kitasatosporales; Streptomycetaceae; Streptomyces
Glycoside Hydrolases (GH) in 78 proteins; GlycosylTransferases (GT) in 60 proteins; Polysaccharide Lyases (PL) in 4 proteins; Carbohydrate Esterases (CE) in 9 proteins; Auxiliary Activitys (AA) in 5 proteins; Carbohydrate-Binding Modules (CBM) in 53 proteins

GH1
  LL058_23660 [WDN54595.1]
GH3
  LL058_19855 [WDN53910.1]
  LL058_09175 [WDN52008.1]
GH4
  LL058_08760 [WDN51929.1]
  LL058_01220 [WDN50577.1]
GH6
  LL058_09545 [WDN52069.1]
GH13
  LL058_06945 [WDN51610.1]
  LL058_21055 [WDN54126.1]
  LL058_23685 (TreY) [WDN54599.1]
  LL058_21050 (TreS) [WDN54125.1]
GH13+CBM41+CBM41+CBM48+GH13
  LL058_06920 (PulA) [WDN51606.1]
GH15
  LL058_05050 [WDN51265.1]
  LL058_04775 [WDN55384.1]
GH16+CBM13
  LL058_36140 [WDN57213.1]
GH18
  LL058_01620 [WDN50649.1]
  LL058_19205 [WDN53801.1]
GH18+CBM13+CBM5
  LL058_36040 [WDN57194.1]
GH18+CBM5
  LL058_00365 [WDN50425.1]
  LL058_09465 [WDN52057.1]
GH20
  LL058_18280 [WDN55568.1]
  LL058_09895 [WDN52130.1]
GH23
  LL058_15270 [WDN55526.1]
GH25
  LL058_20060 [WDN53947.1]
  LL058_34285 [WDN56875.1]
GH26
  LL058_11735 [WDN52462.1]
  LL058_11730 [WDN52461.1]
GH27+CBM51
  LL058_25105 [WDN54857.1]
  LL058_01415 [WDN50611.1]
GH27+CBM51+CBM51
  LL058_13435 [WDN55501.1]
GH28
  LL058_25115 [WDN54859.1]
  LL058_25125 [WDN54861.1]
GH29
  LL058_35750 [WDN57142.1]
GH29+CBM32
  LL058_25130 [WDN54862.1]
GH31
  LL058_03030 [WDN50906.1]
GH35
  LL058_05800 [WDN51402.1]
GH36
  LL058_25490 [WDN54930.1]
GH38
  LL058_01225 [WDN50578.1]
GH46
  LL058_24260 [WDN54703.1]
GH75
  LL058_24435 [WDN54733.1]
GH77
  LL058_08715 (MalQ) [WDN51921.1]
GH89+CBM108
  LL058_06910 [WDN55417.1]
GH92
  LL058_23460 [WDN55640.1]
GH95
  LL058_23905 [WDN54640.1]
  LL058_24565 [WDN54758.1]
GH97
  LL058_21570 [WDN54221.1]
GH101
  LL058_05805 [WDN51403.1]
GH105
  LL058_24800 (fragment) [WDN55656.1]
GH109
  LL058_02370 [WDN50787.1]
GH113
  LL058_01565 [WDN50638.1]
GH171
  LL058_04445 [WDN51163.1]
GH178
  LL058_07425 [WDN51694.1]
GH184
  LL058_12075 [WDN52522.1]
GHnc
  LL058_07485 [WDN51704.1]
  LL058_19045 [WDN53770.1]
  LL058_04925 [WDN51242.1]
  LL058_10895 [WDN55467.1]
  LL058_16935 [WDN53398.1]
  LL058_19575 [WDN53866.1]
  LL058_05705 [WDN51385.1]
  LL058_26670 [WDN55678.1]
  LL058_21195 [WDN54152.1]
  LL058_37285 [WDN57426.1]
  LL058_35730 [WDN57138.1]
  LL058_38020 [WDN57551.1]
GHnc+CBM50
  LL058_10645 [WDN52268.1]
  LL058_04675 [WDN51201.1]
  LL058_10650 [WDN52269.1]
GT1
  LL058_01030 [WDN50543.1]
  LL058_23725 (MgT) [WDN54605.1]
  LL058_37125 [WDN57399.1]
  LL058_33605 [WDN57602.1]
  LL058_35905 [WDN57170.1]
GT2
  LL058_18335 [WDN53641.1]
  LL058_29085 [WDN55949.1]
  LL058_12660 [WDN52630.1]
  LL058_09535 [WDN52067.1]
  LL058_10260 [WDN52194.1]
  LL058_27505 [WDN55694.1]
  LL058_10200 [WDN52183.1]
  LL058_26940 [WDN55180.1]
  LL058_01735 [WDN50671.1]
  LL058_11725 [WDN52460.1]
  LL058_03180 [WDN50934.1]
  LL058_16165 [WDN53256.1]
  LL058_26930 [WDN55179.1]
  LL058_26565 [WDN55118.1]
  LL058_01555 [WDN50636.1]
  LL058_36780 [WDN57331.1]
  LL058_34340 [WDN56885.1]
GT4
  LL058_18815 (fragment) [WDN53726.1]
  LL058_08455 [WDN51875.1]
  LL058_06460 [WDN51523.1]
  LL058_04670 [WDN51200.1]
  LL058_15535 (MshA) [WDN55530.1]
  LL058_04225 [WDN51123.1]
  LL058_27470 [WDN55693.1]
  LL058_03625 [WDN51017.1]
  LL058_18790 [WDN53723.1]
  LL058_27435 [WDN55265.1]
  LL058_07435 [WDN51696.1]
  LL058_20750 [WDN54074.1]
  LL058_25955 [WDN55008.1]
  LL058_08435 [WDN51871.1]
  LL058_24090 [WDN54672.1]
  LL058_04785 [WDN51219.1]
  LL058_37780 [WDN57514.1]
  LL058_31420 [WDN56362.1]
  LL058_31285 [WDN57579.1]
GT20
  LL058_15735 [WDN53176.1]
GT28
  LL058_06205 (MurG) [WDN51476.1]
GT35
  LL058_21060 (GlgP) [WDN54127.1]
GT39
  LL058_10915 [WDN52316.1]
GT51
  LL058_26700 [WDN55142.1]
  LL058_19095 [WDN53779.1]
  LL058_12365 [WDN52575.1]
  LL058_09635 [WDN52084.1]
  LL058_13910 [WDN52856.1]
GT81
  LL058_15725 [WDN53174.1]
GT87
  LL058_07500 [WDN51707.1]
GT119
  LL058_08480 (RodA) [WDN51880.1]
  LL058_14210 [WDN52911.1]
  LL058_20145 [WDN53962.1]
  LL058_06210 (FtsW) [WDN51477.1]
GTnc
  LL058_16310 [WDN55539.1]
  LL058_18515 [WDN53672.1]
  LL058_12885 [WDN52672.1]
  LL058_35195 [WDN57041.1]
PL8
  LL058_21695 [WDN54246.1]
PL12
  LL058_27460 [WDN55270.1]
PL31
  LL058_26970 [WDN55186.1]
PL38
  LL058_03290 [WDN50955.1]
CE4
  LL058_16320 [WDN53283.1]
  LL058_26125 [WDN55039.1]
  LL058_37010 [WDN57376.1]
  LL058_33540 (PuuE) [WDN56739.1]
CE7
  LL058_27100 [WDN55210.1]
CE9
  LL058_15765 (NagA) [WDN53182.1]
CE14
  LL058_19325 (MshB) [WDN53822.1]
  LL058_18705 (McA) [WDN53707.1]
CEnc
  LL058_34470 [WDN56908.1]
AA10
  LL058_04555 [WDN51180.1]
  LL058_16560 [WDN53326.1]
  LL058_26405 [WDN55089.1]
  LL058_09515 [WDN52065.1]
  LL058_34150 [WDN56849.1]
CBM2+GH18
  LL058_20770 [WDN55605.1]
CBM3+GHnc
  LL058_36550 [WDN57287.1]
CBM6
  LL058_25575 [WDN54946.1]
  LL058_24885 [WDN55657.1]
CBM12+GH19
  LL058_16985 [WDN55546.1]
  LL058_16980 [WDN53405.1]
CBM13
  LL058_01840 [WDN50689.1]
  LL058_25090 [WDN54854.1]
  LL058_26960 [WDN55184.1]
  LL058_24760 [WDN54795.1]
  LL058_09170 [WDN52007.1]
  LL058_19120 [WDN53784.1]
  LL058_21100 [WDN54135.1]
  LL058_28215 [WDN55784.1]
  LL058_00030 [WDN50362.1]
  LL058_30900 (fragment) [WDN57576.1]
  LL058_35120 [WDN57026.1]
  LL058_37960 [WDN57544.1]
  LL058_37300 [WDN57429.1]
  LL058_36155 [WDN57216.1]
  LL058_33475 [WDN56726.1]
  LL058_34230 [WDN56865.1]
CBM16+GH18
  LL058_22205 [WDN54334.1]
  LL058_18935 [WDN53748.1]
CBM35
  LL058_15780 [WDN53185.1]
CBM35+CBM35
  LL058_12335 [WDN52570.1]
CBM35+GH28
  LL058_24810 [WDN54803.1]
CBM35+GH5
  LL058_27110 [WDN55212.1]
CBM48+GH13
  LL058_23690 (GlgX) [WDN54600.1]
  LL058_23655 (TreZ) [WDN54594.1]
  LL058_21040 (GlgB) [WDN55611.1]
CBM50
  LL058_25495 [WDN54931.1]
  LL058_00215 [WDN50398.1]
CBM57
  LL058_00545 [WDN50459.1]
CBMnc
  LL058_12605 [WDN52619.1]
  LL058_32475 [WDN56545.1]
  LL058_33040 [WDN56647.1]
  LL058_33455 [WDN56722.1]